MapMan bin: Vesicle trafficking > post-Golgi trafficking > clathrin coated vesicle (CCV) machinery > TPLATE cargo co-adaptor complex > component TPLATE
Species: Glycine max
Database: MapMan bin assignment (PLAZA 5.0)
Identifier: 22.3.1.7.1
Parent bin: Vesicle trafficking > post-Golgi trafficking > clathrin coated vesicle (CCV) machinery > TPLATE cargo co-adaptor complex

Genes assigned to this bin (2):
- LOC100781324 (protein TPLATE)
- LOC100787122 (protein TPLATE)
